Carbohydrates and related molecules in Exiguobacterium sibiricum 255 15
Subsystem of EMBL GEMs Exiguobacterium sibiricum 255 15, a genome-scale metabolic model of Exiguobacterium sibiricum 255 15. It holds 11 reactions and 11 genes.
The model file names no subsystems; reactions are grouped by the subsystem or pathway that their identifiers have in BiGG, VMH, KEGG or MetaCyc, so a group may be only a fragment of its pathway.

reaction | equation | compartment | EC | gene rule | PMID
Aldehyde dehydrogenase  propanal  NAD | H2O + Nicotinamide adenine dinucleotide + Propanal => 2 H+ + Nicotinamide adenine dinucleotide - reduced + Propionate (n-C3:0) | cytosol | - | WP_012369303.1 or WP_012369435.1 | -
Aldehyde dehydrogenase  aminoacetaldehyde  NAD | H2O + Nicotinamide adenine dinucleotide + Aminoacetaldehyde => Glycine + H+ + Nicotinamide adenine dinucleotide - reduced | cytosol | - | WP_012369303.1 or WP_012369435.1 | -
Aldehyde dehydrogenase  hexanal  NAD | H2O + Nicotinamide adenine dinucleotide + Hexanal => 2 H+ + Hexanoate (n-C6:0) + Nicotinamide adenine dinucleotide - reduced | cytosol | 1.2.1.3, 1.2.1.36, 1.2.1.48 | WP_012369303.1 or WP_012369435.1 | -
Arabinose reductase | L-Arabinose + H+ + Nicotinamide adenine dinucleotide phosphate - reduced <=> Nicotinamide adenine dinucleotide phosphate + L Arabinitol | cytosol | 1.1.1.2, 1.1.1.21 | WP_012369319.1 | -
Glyoxalate carboligase | 2 Glyoxylate + H+ => CO2 + 2 Hydroxy 3 oxopropanoate | cytosol | 4.1.1.47 | - | -
2 hydroxy 3 oxopropionate reductase  NAD | (R)-Glycerate + Nicotinamide adenine dinucleotide <=> H+ + Nicotinamide adenine dinucleotide - reduced + 2 Hydroxy 3 oxopropanoate | cytosol | 1.1.1, 1.1.1.60 | WP_012370053.1 | -
Gluconokinase | ATP + D Gluconate => 6-Phospho-D-gluconate + ADP + H+ | cytosol | 2.7.1.12 | WP_012371857.1 | -
Maltodextrin glucosidase  dextrin | 2 H2O + Dextrin => 2 D-Glucose | cytosol | - | WP_012370609.1 | -
B phosphoglucomutase | Beta D glucose 6 phosphate <=> Beta D Glucose 1 phosphate | cytosol | 5.4.2.6 | WP_012371344.1 | -
Salicin 6 phosphate glucohydrolase | H2O + Salicin 6-phosphate => D-Glucose 6-phosphate + 2 Hydroxymethyl phenol | cytosol | 3.2.1.86 | WP_012370332.1 | -
Succinate dehydrogenase | Flavin adenine dinucleotide reduced [cytosol] + 2 H+ [extracellular space] + Menaquinone 7 [cytosol] => Flavin adenine dinucleotide oxidized [cytosol] + 2 H+ [cytosol] + Menaquinol 7 [cytosol] | several | - | WP_012371025.1 and WP_012371026.1 and WP_012371027.1 | -

Genes: WP_012369303.1, WP_012369435.1, WP_012369319.1, WP_012371857.1, WP_012370053.1, WP_012370609.1, WP_012371344.1, WP_012370332.1, WP_012371025.1, WP_012371026.1, WP_012371027.1